MapMan bin: Cell wall organisation > cell wall proteins > hydroxyproline-rich glycoprotein activities > extensin activities
Species: Helianthus annuus
Database: MapMan bin assignment (PLAZA 5.0)
Identifier: 21.4.1.3
Parent bin: Cell wall organisation > cell wall proteins > hydroxyproline-rich glycoprotein activities
Child terms with annotated genes: Cell wall organisation > cell wall proteins > hydroxyproline-rich glycoprotein activities > extensin activities > LRR-domain extensin (10); Cell wall organisation > cell wall proteins > hydroxyproline-rich glycoprotein activities > extensin activities > extensin glycosylation (7)

Cell wall organisation > cell wall proteins > hydroxyproline-rich glycoprotein activities > extensin activities > LRR-domain extensin (10):
HanXRQChr03g0077861, HanXRQChr03g0072131, HanXRQChr06g0171441, HanXRQChr01g0004111, HanXRQChr03g0068311, HanXRQChr10g0303391, HanXRQChr07g0201711, HanXRQChr09g0251691, HanXRQChr12g0355651, HanXRQChr05g0138021

Cell wall organisation > cell wall proteins > hydroxyproline-rich glycoprotein activities > extensin activities > extensin glycosylation (7):
HanXRQChr05g0151811, HanXRQChr06g0173181, HanXRQChr08g0223581, HanXRQChr09g0268571, HanXRQChr14g0451431, HanXRQChr17g0537321, HanXRQChr17g0537351
